Organism: Hydrogenophaga crocea. Proteins placed by automatic annotation (unreviewed entries).

Sub-pathway: alpha-ribazole from 5,6-dimethylbenzimidazole
Step 1 of 2: nicotinate-nucleotide--dimethylbenzimidazole phosphoribosyltransferase (EC 2.4.2.21). Genes: cobT (G9Q37_09180, A0A6G8IGQ6), G9Q37_20605 (A0A6G8IN36)
  5,6-dimethylbenzimidazole + nicotinate beta-D-ribonucleotide = alpha-ribazole 5'-phosphate + nicotinate + H(+) [RHEA:11196]

Pathway: alpha-ribazole biosynthesis (nucleoside biosynthesis) in Hydrogenophaga crocea.
